# Ether lipid metabolism - Alistipes sp. dk3624
KEGG pathway ald00565
Organism: Alistipes sp. dk3624 (Prokaryotes > Bacteria > Bacteroidota > Alistipes)
Projected from a reference pathway through KEGG orthologs, so not all of it need apply to this organism.
Class: Metabolism > Lipid metabolism

Reactions
  O-1-Alk-1-enyl-2-acyl-sn-glycero-3-phosphoethanolamine => 1-(1-Alkenyl)-sn-glycero-3-phosphoethanolamine. O-1-Alk-1-enyl-2-acyl-sn-glycero-3-phosphoethanolamine + H2O <=> 1-(1-Alkenyl)-sn-glycero-3-phosphoethanolamine + Carboxylate (R07379, EC 3.1.1.4). Catalysed by phospholipase A1/A2: GFH31_06205.
  1-Radyl-2-acyl-sn-glycero-3-phosphocholine => 1-Organyl-2-lyso-sn-glycero-3-phosphocholine. 1-Radyl-2-acyl-sn-glycero-3-phosphocholine + H2O <=> 1-Organyl-2-lyso-sn-glycero-3-phosphocholine + Carboxylate (R07387, EC 3.1.1.4). Catalysed by phospholipase A1/A2: GFH31_06205.
